Organism: Amborella trichopoda
Source: MapMan bin assignment (PLAZA 5.0)

Phosphorylation (4):
ATR0767G073 ATR1152G017 ATR0661G410 ATR0686G153

Dephosphorylation (3):
ATR0681G113, ATR0723G004, ATR0730G038

Hydrolysis and phosphorolysis (13):
ATR0730G130 ATR0665G638 ATR0661G021 ATR0706G226 ATR0064G030 ATR0680G407 ATR0564G344 ATR0064G110 ATR0684G064 ATR0329G025 ATR1120G063 ATR0564G394 ATR0723G058

Sugar translocation (2):
ATR0369G003, ATR1125G022

Maltose (3):
ATR0782G050, ATR0730G102, ATR0618G433

MapMan bin: Carbohydrate metabolism > starch metabolism > degradation
Identifier: 3.2.3
Parent bin: Carbohydrate metabolism > starch metabolism
Child terms with annotated genes: Carbohydrate metabolism > starch metabolism > degradation > phosphorylation (4); Carbohydrate metabolism > starch metabolism > degradation > dephosphorylation (3); Carbohydrate metabolism > starch metabolism > degradation > hydrolysis and phosphorolysis (13); Carbohydrate metabolism > starch metabolism > degradation > sugar translocation (2); Carbohydrate metabolism > starch metabolism > degradation > maltose metabolism (3)
